Organism: Armatimonas rosea. Proteins placed by automatic annotation (unreviewed entries).

Member: UDP-N-acetylglucosamine diphosphorylase (EC 2.7.7.23); glucosamine-1-phosphate N-acetyltransferase (EC 2.3.1.157). Genes: glmU (HNQ39_000548, A0A7W9SLE4)
  N-acetyl-alpha-D-glucosamine 1-phosphate + UTP + H(+) = UDP-N-acetyl-alpha-D-glucosamine + diphosphate [RHEA:13509]
  alpha-D-glucosamine 1-phosphate + acetyl-CoA = N-acetyl-alpha-D-glucosamine 1-phosphate + CoA + H(+) [RHEA:13725]
Member: UDP-3-O-(3-hydroxymyristoyl)glucosamine N-acyltransferase (EC 2.3.1.191). Genes: lpxD (HNQ39_003696, A0A7W9W844)
  a UDP-3-O-[(3R)-3-hydroxyacyl]-alpha-D-glucosamine + a (3R)-hydroxyacyl-[ACP] = a UDP-2-N,3-O-bis[(3R)-3-hydroxyacyl]-alpha-D-glucosamine + holo-[ACP] + H(+) [RHEA:53836]

Pathway: LPS lipid A biosynthesis (bacterial outer membrane biogenesis) in Armatimonas rosea.
